MapMan bin: RNA biosynthesis > RNA polymerase III-dependent transcription > regulatory protein (MAF1)
Species: Carica papaya
Database: MapMan bin assignment (PLAZA 5.0)
Identifier: 15.4.7
Parent bin: RNA biosynthesis > RNA polymerase III-dependent transcription

Genes assigned to this bin (1):
- Cpa.g.sc65.108
